A KEGG organism pathway
Organism: Paenibacillus spongiae (Prokaryotes > Bacteria > Bacilli > Paenibacillus)
Derived from the reference map by orthology, which does not show that the pathway is active here.

Genes
* L1F29_04725: Ku protein [K10979]
* ligD (L1F29_04670): non-homologous end-joining DNA ligase [K01971; EC 6.5.1.1]
* L1F29_04675: DNA ligase [K01971; EC 6.5.1.1]

This pathway is Non-homologous end-joining - Paenibacillus spongiae.
KEGG pathway pspn03450
Class: Genetic Information Processing > Replication and repair
